Cell cycle organisation > cell cycle control > cyclin-dependent regulation > cyclin activities > cyclin (CYCB)
Micromonas commoda, MapMan bin assignment (PLAZA 5.0)

Identifier: 13.1.1.1.2
Parent bin: Cell cycle organisation > cell cycle control > cyclin-dependent regulation > cyclin activities

Genes assigned to this bin (1):
- MCO04G036
